Prephenate biosynthesis in Thermus filiformis

Class: Metabolic intermediate biosynthesis. Proteins placed by automatic annotation (unreviewed entries).

Sub-pathway: prephenate from chorismate
Step 1 of 1: chorismate mutase (EC 5.4.99.5). Genes: THFILI_06985 (A0A0D6X9E7)
  chorismate = prephenate [RHEA:13897]
